CoA synthesis in Escherichia coli ERR1203920
Subsystem of AGORA2 Escherichia coli ERR1203920, a genome-scale metabolic model of Escherichia coli ERR1203920, version 2.01. It holds 11 reactions and 10 genes.

1. 3-methyl-2-oxobutanoate hydroxymethyltransferase (MOHMT), EC 2.1.2.11
   3-methyl-2-oxobutanoate + H2O + 5,10-Methylenetetrahydrofolate => 2-Dehydropantoate + 5,6,7,8-Tetrahydrofolate  (cytosol)
   Genes: ERR1203920.contigs.RAST.CDS.2781

2. 2 dehydropantoate 2 reductase (DPRr), EC 1.1.1.169
   2-Dehydropantoate + H+ + NADPH <=> NADP+ + (R)-Pantoate  (cytosol)
   Genes: ERR1203920.contigs.RAST.CDS.1082 or ERR1203920.contigs.RAST.CDS.4434

3. pantothenate synthase (PANTS), EC 6.3.2.1
   beta-alanine + ATP + (R)-Pantoate => AMP + H+ + (R)-Pantothenate + Diphosphate  (cytosol)
   Genes: ERR1203920.contigs.RAST.CDS.2780

4. Pantothenate Kinase (PNTK), EC 2.7.1.33
   ATP + (R)-Pantothenate => D-4-Phosphopantothenate + ADP + H+  (cytosol)
   Genes: ERR1203920.contigs.RAST.CDS.486

5. Phosphopantothenate-Cysteine Ligase (PPNCL3), EC 6.3.2.-, 6.3.2.5
   D-4-Phosphopantothenate + ATP + L-cysteine => N-((R)-4-Phosphopantothenoyl)-L-cysteine + AMP + H+ + Diphosphate  (cytosol)
   Genes: ERR1203920.contigs.RAST.CDS.1871

6. Phosphopantothenoylcysteine Decarboxylase (PPCDC), EC 4.1.1.36
   N-((R)-4-Phosphopantothenoyl)-L-cysteine + H+ => CO2 + Pantetheine 4-phosphate  (cytosol)
   Genes: ERR1203920.contigs.RAST.CDS.1871 and ERR1203920.contigs.RAST.CDS.1871

7. Phosphopantetheine Adenylyltransferase (Ec 2.7.7.3) (PTPAT)
   ATP + H+ + Pantetheine 4-phosphate => Dephospho-CoA + Diphosphate  (cytosol)
   Genes: ERR1203920.contigs.RAST.CDS.1866

8. Dephospho Coenzyme A Kinase (DPCOAK), EC 2.7.1.24
   ATP + Dephospho-CoA => ADP + CoA + H+  (cytosol)
   Genes: ERR1203920.contigs.RAST.CDS.2745

9. (R)-4-Phosphopantothenate:L-Cysteine Ligase Ec:6.3.2.5 (r0671)
   D-4-Phosphopantothenate + CTP + L-cysteine => N-((R)-4-Phosphopantothenoyl)-L-cysteine + CMP + H+ + Diphosphate  (cytosol)
   Genes: ERR1203920.contigs.RAST.CDS.1871

10. acyl-carrier protein synthase (ACPS1), EC 2.7.8.7
   apoprotein + CoA => acyl carrier protein + H+ + adenosine 3,5-bismonophosphate(4-)  (cytosol)
   Genes: ERR1203920.contigs.RAST.CDS.775

11. [acyl-carrier-protein] phosphodiesterase (ACPpds), EC 3.1.4.14
   acyl carrier protein + H2O => apoprotein + H+ + Pantetheine 4-phosphate  (cytosol)
   Genes: ERR1203920.contigs.RAST.CDS.4413

Genes: ERR1203920.contigs.RAST.CDS.775, ERR1203920.contigs.RAST.CDS.4413, ERR1203920.contigs.RAST.CDS.2745, ERR1203920.contigs.RAST.CDS.1082, ERR1203920.contigs.RAST.CDS.4434, ERR1203920.contigs.RAST.CDS.2781, ERR1203920.contigs.RAST.CDS.2780, ERR1203920.contigs.RAST.CDS.486, ERR1203920.contigs.RAST.CDS.1871, ERR1203920.contigs.RAST.CDS.1866